MapMan bin: Nutrient uptake > metal homeostasis > iron > long-distance iron transport
Species: Solanum tuberosum
Database: MapMan bin assignment (PLAZA 5.0)
Identifier: 25.4.2.5
Parent bin: Nutrient uptake > metal homeostasis > iron
Child terms with annotated genes: Nutrient uptake > metal homeostasis > iron > long-distance iron transport > ferric-citrate complex transporter (FRD) (4); Nutrient uptake > metal homeostasis > iron > long-distance iron transport > ferric cation chelator protein (FPN) (1); Nutrient uptake > metal homeostasis > iron > long-distance iron transport > metal chelator nicotianamine transporter (TCR) (7)

Nutrient uptake > metal homeostasis > iron > long-distance iron transport > ferric-citrate complex transporter (FRD) (4):
LOC102592318, LOC102593991, LOC102598780, PGSC0003DMG400006865

Nutrient uptake > metal homeostasis > iron > long-distance iron transport > ferric cation chelator protein (FPN) (1):
LOC102594749

Nutrient uptake > metal homeostasis > iron > long-distance iron transport > metal chelator nicotianamine transporter (TCR) (7):
- LOC102583153 (tetracycline resistance protein, class A-like)
- LOC102584687 (hippocampus abundant transcript-like protein 1)
- LOC102599762 (hippocampus abundant transcript-like protein 1)
- LOC102600096 (hippocampus abundant transcript-like protein 1)
- PGSC0003DMG400008427
- PGSC0003DMG400018629
- PGSC0003DMG400029418
